Tetrahydrofolate interconversion in Streptomyces calvus

Class: One-carbon metabolism. Proteins placed by automatic annotation (unreviewed entries).

Member: glycine hydroxymethyltransferase (EC 2.1.2.1). Genes: glyA (CD934_09725, A0A514JNP0), glyA (CD934_10280, A0A514JP19), glyA (CD934_12530, A0A514JQ21)
  (6R)-5,10-methylene-5,6,7,8-tetrahydrofolate + glycine + H2O = (6S)-5,6,7,8-tetrahydrofolate + L-serine [RHEA:15481]
Member: methylenetetrahydrofolate reductase (NADH) (EC 1.5.1.54); methylenetetrahydrofolate reductase [NAD(P)H] (EC 1.5.1.20). Genes: metF (CD934_24990, A0A514JYC7)
  (6S)-5-methyl-5,6,7,8-tetrahydrofolate + NAD(+) = (6R)-5,10-methylene-5,6,7,8-tetrahydrofolate + NADH + H(+) [RHEA:19821]
Member: methenyltetrahydrofolate cyclohydrolase (EC 3.5.4.9); methylenetetrahydrofolate dehydrogenase (NADP(+)) (EC 1.5.1.5). Genes: folD (CD934_12605, A0A514JRW6)
  (6R)-5,10-methenyltetrahydrofolate + H2O = (6R)-10-formyltetrahydrofolate + H(+) [RHEA:23700]
  (6R)-5,10-methylene-5,6,7,8-tetrahydrofolate + NADP(+) = (6R)-5,10-methenyltetrahydrofolate + NADPH [RHEA:22812]
